Cell division > meiotic recombination > DNA strand exchange > RAD51c-XRCC3 accessory DSB repair heterodimer
Arabidopsis thaliana, MapMan bin assignment (MapMan store resource 532)

Identifier: 13.3.4.3
Parent bin: Cell division > meiotic recombination > DNA strand exchange
Child terms with annotated genes: Cell division > meiotic recombination > DNA strand exchange > RAD51c-XRCC3 accessory DSB repair heterodimer > component RAD51C (1); Cell division > meiotic recombination > DNA strand exchange > RAD51c-XRCC3 accessory DSB repair heterodimer > component XRCC3 (1)

Cell division > meiotic recombination > DNA strand exchange > RAD51c-XRCC3 accessory DSB repair heterodimer > component RAD51C (1):
RAD51C

Cell division > meiotic recombination > DNA strand exchange > RAD51c-XRCC3 accessory DSB repair heterodimer > component XRCC3 (1):
- XRCC3 (homolog of X-ray repair cross complementing 3 (XRCC3))
